DNA replication in Salvator merianae

Class: Genetic information processing. Proteins placed by automatic annotation (unreviewed entries).

Member: ribonucleoside-diphosphate reductase (EC 1.17.4.1). Genes: ENSSMRG00000001706.1 (A0A8D0B2H2)
  a 2'-deoxyribonucleoside 5'-diphosphate + [thioredoxin]-disulfide + H2O = a ribonucleoside 5'-diphosphate + [thioredoxin]-dithiol [RHEA:23252]
